Target: Dpp4
Organism: Rattus norvegicus (translated from human by orthology)
Identifier: A0A0G2JTX5

Regulation collected from pathway and interaction resources:
- A6HHD5 acts on Dpp4 [CellPhoneDB, CellTalkDB, HINT, HPRD, IntAct, SPIKE; PMID 9660793, 17156337, 11390394, 18275857, 21314817]
- Ada acts on Dpp4 [CellTalkDB, DIP, HINT, HPRD, LRdb; PMID 15213224, 8568233, 11772392, 15695814, 21738897]
- Ccl11 (Eotaxin) acts on Dpp4 [CellPhoneDB, CellTalkDB, HINT, HPRD, IntAct, SPIKE; PMID 9660793, 17156337, 11390394, 18275857, 21314817]
- Ccl7 (C-C motif chemokine 7) acts on Dpp4 [CellPhoneDB, CellTalkDB, HINT, HPRD, IntAct, SPIKE; PMID 9660793, 17156337, 11390394, 18275857, 21314817]
- B5DEM2 acts on Dpp4 [CellPhoneDB, CellTalkDB, HINT, HPRD, IntAct, SPIKE; PMID 24218476, 11390394, 18275857, 21314817]
- Cxcl10 (C-X-C motif chemokine 10) acts on Dpp4 [CellPhoneDB, CellTalkDB, HINT, HPRD, IntAct, SPIKE; PMID 24218476, 21314817, 11390394, 18275857]
- F7F001 acts on Dpp4 [CellPhoneDB, CellTalkDB, HINT, HPRD, IntAct, SPIKE; PMID 24218476, 21314817, 11390394, 18275857]
- A6HLV7 inhibits Dpp4 [CellTalkDB, Cellinker, Wang; PMID 16517403, 15655705, 21314817]
- A6KKD5 acts on Dpp4 [CellPhoneDB, CellTalkDB, HINT, IntAct, SPIKE; PMID 24218476, 21314817, 18275857]
- Cxcl12 acts on Dpp4 [CellPhoneDB, CellTalkDB, HPRD, SPIKE; PMID 30759373, 11390394, 18275857]
- Cxcr4 (C-X-C chemokine receptor type 4) acts on Dpp4 [Cellinker, HPRD; PMID 26671446, 11278278]
- Hnf1b (Hepatocyte nuclear factor 1-beta) inhibits Dpp4 [SPIKE, Wang; PMID 16781669, 9931303]
- Npy (Pro-neuropeptide Y) acts on Dpp4 [CellTalkDB, Cellinker; PMID 30759373, 21314817]
- Ptprc (Receptor-type tyrosine-protein phosphatase C) acts on Dpp4 [Cellinker, DIP, HPRD; PMID 26671446, 1680916]
- Pyy acts on Dpp4 [CellTalkDB, Cellinker; PMID 30759373, 21314817]
- Vip acts on Dpp4 [CellTalkDB, Cellinker; PMID 26919392, 21314817]
- A0A8I6AA96 acts on Dpp4 [Cellinker; PMID 26671446]
- A6KJW4 acts on Dpp4 [Cellinker; PMID 26671446]
- Adcyap1 (Pituitary adenylate cyclase-activating polypeptide) acts on Dpp4 [CellTalkDB, Cellinker; PMID 21314817]
- Cav1 inhibits Dpp4 [Cellinker, Wang; PMID 26671446]
- Fap activates Dpp4 [HPRD, Wang; PMID 7911242]
- Fn1 acts on Dpp4 [CellTalkDB; PMID 12716896]
- Ghrh (Somatoliberin) acts on Dpp4 [Cellinker; PMID 21314817]
- Gip (Gastric inhibitory polypeptide) acts on Dpp4 [CellTalkDB, Cellinker, EMBRACE, Fantom5, Ramilowski2015, connectomeDB2020, iTALK, talklr; PMID 15655705]
- Gpc3 inhibits Dpp4 [SIGNOR; PMID 17549790]
- Pam (Peptidylglycine alpha-amidating monooxygenase) acts on Dpp4 [Cellinker; PMID 21314817]
- Signalling regulators without a cited paper, each activates Dpp4: Il1a [Wang]
- Signalling regulators without a cited paper, each inhibits Dpp4: Il2 [Wang]
- Cdx2 induces transcription of Dpp4 [ExTRI, GEREDB, NTNU.Curated; PMID 16480684, 21284881]
- A0A0G2JSI8 regulates transcription of Dpp4 [HTRIdb; PMID 20610535]
- Foxp3 regulates transcription of Dpp4 [HTRIdb; PMID 20554955]
- Myc (Myc proto-oncogene protein) represses transcription of Dpp4 [ExTRI, NTNU.Curated; PMID 21284881]
- Binding partners, no direction known: Ccl3 [HINT, HPRD; PMID 10961862, 11390394]; Dpp4 [HINT, HPRD, IntAct; PMID 11696365, 12483204, 12646248, 12832764, 12906826, 14718659, 15006388, 15175333, 15213224, 15255191, 15634008, 15695814, 16236500, 16376544, 16759095, 16759103, 16919457, 17034148, 17055272, 17239592, 17276063, 17331715, 17350841, 17367123, 17418568, 17433672, 17441705, 17544668, 17822893, 17827003, 17851076, 18052023, 18227430, 18331795, 18346892, 18524582, 18996694, 19275964, 19539471, 20031405, 20031408, 20684603, 21186796, 21218817, 21764322, 21996520, 22001206, 22177783, 22824762, 22959556, 23025999, 23501107, 23671024, 23964740, 24439847, 24660890, 25211075, 26147347, 27106708, 27190600, 27328054, 27670099, 29061303, 30815539]